Organism: Cytobacillus horneckiae. Proteins placed by automatic annotation (unreviewed entries).

Sub-pathway: D-fructose 6-phosphate from D-ribulose 5-phosphate and formaldehyde
Step 1 of 2: 3-hexulose-6-phosphate synthase (EC 4.1.2.43). Genes: hxlA (CWS20_23420, A0A2N0ZAP6)
  D-ribulose 5-phosphate + formaldehyde = D-arabino-hex-3-ulose 6-phosphate [RHEA:25201]

Pathway: formaldehyde assimilation via RuMP pathway (one-carbon metabolism) in Cytobacillus horneckiae.
